# Ribosome - Arthrobacter agilis
KEGG pathway aagi03010
Organism: Arthrobacter agilis (Prokaryotes > Bacteria > Actinomycetota > Arthrobacter)
Derived from the reference map by orthology, which does not show that the pathway is active here.
Only part of this genome's gene assignments is listed here.
Class: Genetic Information Processing > Translation

[Genes]
  rplA (NCTC2676_1_02346): large subunit ribosomal protein L1 [K02863]
  rplJ (NCTC2676_1_02343): large subunit ribosomal protein L10 [K02864]
  rplK (NCTC2676_1_02347): large subunit ribosomal protein L11 [K02867]
  rplM (NCTC2676_1_02283): 50S ribosomal protein L13 [K02871]
  rplN (NCTC2676_1_02319): large subunit ribosomal protein L14 [K02874]
  rplO (NCTC2676_1_02311): large subunit ribosomal protein L15 [K02876]
  rplP (NCTC2676_1_02322): large subunit ribosomal protein L16 [K02878]
  rplQ (NCTC2676_1_02302): large subunit ribosomal protein L17 [K02879]
  rplR (NCTC2676_1_02314): large subunit ribosomal protein L18 [K02881]
  rplT (NCTC2676_1_01000): large subunit ribosomal protein L20 [K02887]
  rplU (NCTC2676_1_01153): large subunit ribosomal protein L21 [K02888]
  rplV (NCTC2676_1_02324): large subunit ribosomal protein L22 [K02890]
  rplW (NCTC2676_1_02327): large subunit ribosomal protein L23 [K02892]
  rplX (NCTC2676_1_02318): large subunit ribosomal protein L24 [K02895]
  rplY (NCTC2676_1_00810): large subunit ribosomal protein L25 [K02897]
  rpmA (NCTC2676_1_01154): large subunit ribosomal protein L27 [K02899]
  rpmB (NCTC2676_1_02709): large subunit ribosomal protein L28 [K02902]
  rpmC (NCTC2676_1_02321): large subunit ribosomal protein L29 [K02904]
  rplC (NCTC2676_1_02329): large subunit ribosomal protein L3 [K02906]
  rpmD (NCTC2676_1_02312): large subunit ribosomal protein L30 [K02907]
  rpmE2 (NCTC2676_1_01335): large subunit ribosomal protein L31 [K02909]
  rpmG2 (NCTC2676_1_02708): large subunit ribosomal protein L33 [K02913]
  rpmI (NCTC2676_1_00999): large subunit ribosomal protein L35 [K02916]
  rpmJ (NCTC2676_1_02306): large subunit ribosomal protein L36 [K02919]
  rplD (NCTC2676_1_02328): large subunit ribosomal protein L4 [K02926]
  rplE (NCTC2676_1_02317): large subunit ribosomal protein L5 [K02931]
  rplL (NCTC2676_1_02342): large subunit ribosomal protein L7/L12 [K02935]
  rplI (NCTC2676_1_02994): large subunit ribosomal protein L9 [K02939]
  ypfD (NCTC2676_1_01279): small subunit ribosomal protein S1 [K02945]
  rpsK (NCTC2676_1_02304): small subunit ribosomal protein S11 [K02948]
  rpsL (NCTC2676_1_02334): small subunit ribosomal protein S12 [K02950]
  rpsM (NCTC2676_1_02305): small subunit ribosomal protein S13 [K02952]
  rpsN (NCTC2676_1_02707): small subunit ribosomal protein S14 [K02954]
  rpsO (NCTC2676_1_00958): small subunit ribosomal protein S15 [K02956]
  rpsP (NCTC2676_1_01676): small subunit ribosomal protein S16 [K02959]
  rpsQ (NCTC2676_1_02320): small subunit ribosomal protein S17 [K02961]
  rpsR1 (NCTC2676_1_02995): small subunit ribosomal protein S18 [K02963]
  rpsS (NCTC2676_1_02325): small subunit ribosomal protein S19 [K02965]
  rpsB (NCTC2676_1_00911): small subunit ribosomal protein S2 [K02967]
  rpsC (NCTC2676_1_02323): small subunit ribosomal protein S3 [K02982]
  rpsD (NCTC2676_1_01478): small subunit ribosomal protein S4 [K02986]
  rpsE (NCTC2676_1_02313): small subunit ribosomal protein S5 [K02988]
  rpsF (NCTC2676_1_02997): small subunit ribosomal protein S6 [K02990]
  rpsG (NCTC2676_1_02333): small subunit ribosomal protein S7 [K02992]
  rpsH (NCTC2676_1_02316): small subunit ribosomal protein S8 [K02994]
  rpsI (NCTC2676_1_02282): small subunit ribosomal protein S9 [K02996]
